One subsystem of EMBL GEMs Haliscomenobacter hydrossis DSM 1100, a genome-scale metabolic model of Haliscomenobacter hydrossis DSM 1100: 6 reactions and 11 genes.
The model file names no subsystems; reactions are grouped by the subsystem or pathway that their identifiers have in BiGG, VMH, KEGG or MetaCyc, so a group may be only a fragment of its pathway.

1. Glycerol-3-phosphate dehydrogenase (FAD), EC 1.1.99.5
   FAD + Glycerol 3-phosphate -> Dihydroxyacetone phosphate + FADH2  (cytosol)
   Genes: WP_013765635.1

2. Inositol 2-dehydrogenase, EC 1.1.1.18
   Myo-Inositol + NAD+ -> H+ + NADH + 2-Inosose  (cytosol)
   Genes: WP_013766207.1 or WP_013767627.1 or WP_013768220.1 or WP_044234326.1

3. 3-oxoacid CoA-transferase (Succinyl-CoA: acetoacetate), EC 2.8.3.5
   Acetoacetate + Succinyl-CoA -> Acetoacetyl-CoA + Succinate  (cytosol)
   Genes: WP_013767364.1

4. Fumarate reductase / succinate dehydrogenase (irreversible) (periplasmic, membrane potential dissipating)
   Menaquinone 8 [cytosol] + Succinate [cytosol] + 2 H+ [periplasm] -> Fumarate [cytosol] + 2 H+ [cytosol] + Menaquinol 8 [cytosol]
   Genes: WP_013764118.1 and WP_013764119.1 and WP_013764120.1

5. Pyruvate synthase
   CoA + Pyruvate + Ferredoxin (oxidized form 4:2) -> Acetyl-CoA + CO2 + H+ + Ferredoxin (reduced form 4:2)  (cytosol)
   Genes: WP_044234371.1

6. Pyruvate,phosphate dikinase., EC 2.7.9.1
   ATP + Phosphate + Pyruvate -> AMP + H+ + Phosphoenolpyruvate + Diphosphate  (cytosol)
   Genes: WP_013767690.1

Genes: WP_013764118.1, WP_013764119.1, WP_013764120.1, WP_013765635.1, WP_013766207.1, WP_013767627.1, WP_013768220.1, WP_044234326.1, WP_013767364.1, WP_044234371.1, WP_013767690.1

Subsystem: Central Metabolism